Glycine biosynthesis in Halalkalicoccus jeotgali B3

Class: Amino-acid biosynthesis. Proteins placed by automatic annotation (unreviewed entries).

Sub-pathway: glycine from L-serine
Step 1 of 1: glycine hydroxymethyltransferase (EC 2.1.2.1). Genes: glyA (C497_13700, D8J372)
  (6R)-5,10-methylene-5,6,7,8-tetrahydrofolate + glycine + H2O = (6S)-5,6,7,8-tetrahydrofolate + L-serine [RHEA:15481]
